One subsystem of EMBL GEMs Cesiribacter andamanensis AMV16, a genome-scale metabolic model of Cesiribacter andamanensis AMV16: 5 reactions and 1 gene.
The model file names no subsystems; reactions are grouped by the subsystem or pathway that their identifiers have in BiGG, VMH, KEGG or MetaCyc, so a group may be only a fragment of its pathway.

reaction | equation | compartment | EC | gene rule | PMID
Benzyl alcohol dehydrogenase | NAD+ + Benzyl alcohol ⇌ H+ + NADH + Benzaldehyde | cytosol | 1.1.1.90 | - | -
Benzaldehyde dehydrogenase | H2O + NAD+ + Benzaldehyde → 2 H+ + NADH + Benzoate | cytosol | 1.2.1.29 | - | -
Succinyl:benzoate CoA transferase | 4 H+ + Succinyl-CoA + Benzoate ⇌ Succinate + Benzoyl-CoA | cytosol | - | WP_009195630.1 | -
Succinyl:4-hydroxybenzoate CoA transferase | 4-Hydroxybenzoate + Succinyl-CoA ⇌ Succinate + 4 hydroxybenoyl CoA | cytosol | - | WP_009195630.1 | -
4-hydroxybenzoylCoA reducatse | 6 H+ + 4 hydroxybenoyl CoA + Ferredoxin (reduced form 4:2) → H2O + Benzoyl-CoA + Ferredoxin (oxidized form 4:2) | cytosol | - | - | -

Subsystem: Aromatic Compound degradation